XMP biosynthesis via de novo pathway in Streptococcus cuniculipharyngis

Class: Purine metabolism. Proteins placed by automatic annotation (unreviewed entries).

Sub-pathway: XMP from IMP
Step 1 of 1: IMP dehydrogenase (EC 1.1.1.205). Genes: guaB (FRX57_05235, A0A5C5SBF9)
  IMP + NAD(+) + H2O = XMP + NADH + H(+) [RHEA:11708]
